9913 (GEMsforTrophicLevels): Carnitine shuttle (mitochondrial)
Organism: Bos taurus
112 reactions and 9 genes.

- CoA + O-butanoylcarnitine ⇌ butyryl-CoA + L-carnitine in the mitochondria. HMR_0161 (EC 2.3.1.7), encoded by CRAT or CPT2. PMID 12133002, 4475632, 5810070.
- L-carnitine [cytosol] + O-butanoylcarnitine [mitochondria] ⇌ L-carnitine [mitochondria] + O-butanoylcarnitine [cytosol]. HMR_0160, encoded by SLC25A20. PMID 14598172, 18406340, 6361812, 8132483, 1735445, 1988962, 2351134, 2355017, 7892212.
- L-carnitine [mitochondria] + L-octanoylcarnitine [cytosol] ⇌ L-carnitine [cytosol] + L-octanoylcarnitine [mitochondria]. HMR_0162, encoded by SLC25A20. PMID 14598172, 18406340, 6361812, 8132483, 1735445, 1988962, 2351134, 2355017, 7892212.
- L-carnitine [cytosol] + O-propanoylcarnitine [mitochondria] ⇌ L-carnitine [mitochondria] + O-propanoylcarnitine [cytosol]. HMR_2596, encoded by SLC25A20 or SLC25A29. PMID 14598172, 18406340, 6361812, 8132483, 1735445, 1988962, 2351134, 2355017, 7892212.
- CoA + L-octanoylcarnitine ⇌ L-carnitine + octanoyl-CoA in the mitochondria. HMR_0163 (EC 2.3.1.137), encoded by CROT. PMID 1735445, 1988962, 2355017, 6361812, 7892212.
- L-carnitine [mitochondria] + O-acetylcarnitine [cytosol] → L-carnitine [cytosol] + O-acetylcarnitine [mitochondria]. HMR_2592, encoded by SLC25A20 or SLC25A29. PMID 14598172, 18406340, 6361812, 8132483, 1735445, 1988962, 2351134, 2355017, 7892212.
- dodecanoylcarnitine [mitochondria] + L-carnitine [cytosol] ⇌ dodecanoylcarnitine [cytosol] + L-carnitine [mitochondria]. HMR 2603, encoded by SLC25A20 or LOC517475 or SLC22A1 or SLC25A29 or SLC22A4 or SLC22A9.
- CoA + O-acetylcarnitine ⇌ acetyl-CoA + L-carnitine in the mitochondria. HMR_2593 (EC 2.3.1.7), encoded by CRAT or CPT2. PMID 14598172, 2351134, 6361812, 8132483.
- CoA + O-propanoylcarnitine ⇌ L-carnitine + propanoyl-CoA in the mitochondria. HMR_2598 (EC 2.3.1.7), encoded by CRAT or CPT2. PMID 12133002, 4475632, 5810070.
- L-carnitine [mitochondria] + malonyl-carnitin [cytosol] → L-carnitine [cytosol] + malonyl-carnitin [mitochondria]. HMR_2600, encoded by SLC25A20 or LOC517475 or SLC22A1 or SLC25A29 or SLC22A4 or SLC22A9. PMID 14598172, 18406340, 6361812, 8132483, 1735445, 1988962, 2351134, 2355017, 7892212.
- L-carnitine [cytosol] + tridecanoylcarnitine [mitochondria] ⇌ L-carnitine [mitochondria] + tridecanoylcarnitine [cytosol]. HMR_2606, encoded by SLC25A20 or LOC517475 or SLC22A1 or SLC25A29 or SLC22A4 or SLC22A9.
- CoA + malonyl-carnitin ⇌ L-carnitine + malonyl-CoA in the mitochondria. HMR_2601 (EC 2.3.1.7), encoded by CRAT or CPT2. PMID 1735445, 1988962, 2355017, 6361812, 7892212.
- CoA + dodecanoylcarnitine ⇌ lauroyl-CoA + L-carnitine in the mitochondria. Carnitine O-Acetyltransferase (EC 2.3.1.7), encoded by CRAT or CPT2.
- CoA + tridecanoylcarnitine ⇌ L-carnitine + tridecanoyl-CoA in the mitochondria. HMR_2607 (EC 2.3.1.7), encoded by CRAT or CPT2.
- L-carnitine [cytosol] + tetradecanoylcarnitine [mitochondria] ⇌ L-carnitine [mitochondria] + tetradecanoylcarnitine [cytosol]. HMR 2609, encoded by SLC25A20 or LOC517475 or SLC22A1 or SLC25A29 or SLC22A4 or SLC22A9.
- CoA + tetradecanoylcarnitine ⇌ L-carnitine + myristoyl-CoA in the mitochondria. Carnitine O-Acetyltransferase (EC 2.3.1.7), encoded by CRAT or CPT2.
- L-carnitine [cytosol] + tetradecenoylcarnitine(5) [mitochondria] ⇌ L-carnitine [mitochondria] + tetradecenoylcarnitine(5) [cytosol]. HMR_2612, encoded by SLC25A20 or LOC517475 or SLC22A1 or SLC25A29 or SLC22A4 or SLC22A9.
- (9E)-tetradecenoyl-CoA + L-carnitine ⇌ CoA + tetradecenoylcarnitine(5) in the mitochondria. Carnitine O-Acetyltransferase (EC 2.3.1.7), encoded by CRAT or CPT2.
- L-carnitine [cytosol] + tetradecenoylcarnitine(7) [mitochondria] ⇌ L-carnitine [mitochondria] + tetradecenoylcarnitine(7) [cytosol]. HMR_2616, encoded by SLC25A20 or LOC517475 or SLC22A1 or SLC25A29 or SLC22A4 or SLC22A9.
- (7Z)-tetradecenoyl-CoA + L-carnitine ⇌ CoA + tetradecenoylcarnitine(7) in the mitochondria. HMR_2618 (EC 2.3.1.7), encoded by CRAT or CPT2.
- L-carnitine [cytosol] + tetradecenoylcarnitine(9) [mitochondria] ⇌ L-carnitine [mitochondria] + tetradecenoylcarnitine(9) [cytosol]. HMR 2621, encoded by SLC25A20 or LOC517475 or SLC22A1 or SLC25A29 or SLC22A4 or SLC22A9.
- 5-tetradecenoyl-CoA + L-carnitine ⇌ CoA + tetradecenoylcarnitine(9) in the mitochondria. Carnitine O-Acetyltransferase (EC 2.3.1.7), encoded by CRAT or CPT2.
- L-carnitine [cytosol] + pentadecanoylcarnitine [mitochondria] ⇌ L-carnitine [mitochondria] + pentadecanoylcarnitine [cytosol]. HMR 2624, encoded by SLC25A20 or LOC517475 or SLC22A1 or SLC25A29 or SLC22A4 or SLC22A9.
- CoA + pentadecanoylcarnitine ⇌ L-carnitine + pentadecanoyl-CoA in the mitochondria. HMR_2625 (EC 2.3.1.7), encoded by CRAT or CPT2.
- L-carnitine [cytosol] + L-palmitoylcarnitine [mitochondria] ⇌ L-carnitine [mitochondria] + L-palmitoylcarnitine [cytosol]. HMR_2629, encoded by SLC25A20 or LOC517475 or SLC22A1 or SLC25A29 or SLC22A4 or SLC22A9. PMID 14598172, 18406340, 6361812, 8132483, 1735445, 1988962, 2351134, 2355017, 7892212, 9399886.
- CoA + L-palmitoylcarnitine ⇌ L-carnitine + palmitoyl-CoA in the mitochondria. HMR_2630 (EC 2.3.1.7), encoded by CRAT or CPT2. PMID 1735445, 1988962, 2355017, 6361812, 7892212, 7711730.
- hexadecenoylcarnitine(9) [mitochondria] + L-carnitine [cytosol] ⇌ hexadecenoylcarnitine(9) [cytosol] + L-carnitine [mitochondria]. HMR 2634, encoded by SLC25A20 or LOC517475 or SLC22A1 or SLC25A29 or SLC22A4 or SLC22A9.
- 7-hexadecenoyl-CoA + L-carnitine ⇌ CoA + hexadecenoylcarnitine(9) in the mitochondria. Carnitine O-Acetyltransferase (EC 2.3.1.7), encoded by CRAT or CPT2.
- L-carnitine [cytosol] + palmitoleoyl-carnitine [mitochondria] ⇌ L-carnitine [mitochondria] + palmitoleoyl-carnitine [cytosol]. HMR_2638, encoded by SLC25A20 or LOC517475 or SLC22A1 or SLC25A29 or SLC22A4 or SLC22A9. PMID 14598172, 18406340, 6361812, 8132483, 1735445, 1988962, 2351134, 2355017, 7892212.
- CoA + palmitoleoyl-carnitine ⇌ L-carnitine + palmitoleoyl-CoA in the mitochondria. HMR_2640 (EC 2.3.1.7), encoded by CRAT or CPT2. PMID 1735445, 1988962, 2355017, 6361812, 7892212.
- heptadecanoylcarnitine [mitochondria] + L-carnitine [cytosol] ⇌ heptadecanoylcarnitine [cytosol] + L-carnitine [mitochondria]. HMR 2644, encoded by SLC25A20 or LOC517475 or SLC22A1 or SLC25A29 or SLC22A4 or SLC22A9.
- CoA + heptadecanoylcarnitine ⇌ heptadecanoyl-CoA + L-carnitine in the mitochondria. HMR_2646 (EC 2.3.1.7), encoded by CRAT or CPT2.
- heptadecenoylcarnitine(7) [mitochondria] + L-carnitine [cytosol] ⇌ heptadecenoylcarnitine(7) [cytosol] + L-carnitine [mitochondria]. HMR 2649, encoded by SLC25A20 or LOC517475 or SLC22A1 or SLC25A29 or SLC22A4 or SLC22A9.
- (10Z)-heptadecenoyl-CoA + L-carnitine ⇌ CoA + heptadecenoylcarnitine(7) in the mitochondria. Carnitine O-Acetyltransferase (EC 2.3.1.7), encoded by CRAT or CPT2.
- heptadecenoylcarnitine(8) [mitochondria] + L-carnitine [cytosol] ⇌ heptadecenoylcarnitine(8) [cytosol] + L-carnitine [mitochondria]. HMR 2652, encoded by SLC25A20 or LOC517475 or SLC22A1 or SLC25A29 or SLC22A4 or SLC22A9.
- 9-heptadecenoyl-CoA + L-carnitine ⇌ CoA + heptadecenoylcarnitine(8) in the mitochondria. Carnitine O-Acetyltransferase (EC 2.3.1.7), encoded by CRAT or CPT2.
- L-carnitine [cytosol] + stearoylcarnitine [mitochondria] ⇌ L-carnitine [mitochondria] + stearoylcarnitine [cytosol]. HMR_2655, encoded by SLC25A20 or LOC517475 or SLC22A1 or SLC25A29 or SLC22A4 or SLC22A9.
- CoA + stearoylcarnitine ⇌ L-carnitine + stearoyl-CoA in the mitochondria. HMR_2656 (EC 2.3.1.7), encoded by CRAT or CPT2.
- L-carnitine [cytosol] + octadecenoylcarnitine(5) [mitochondria] ⇌ L-carnitine [mitochondria] + octadecenoylcarnitine(5) [cytosol]. HMR_2658, encoded by SLC25A20 or LOC517475 or SLC22A1 or SLC25A29 or SLC22A4 or SLC22A9.
- (13Z)-octadecenoyl-CoA + L-carnitine ⇌ CoA + octadecenoylcarnitine(5) in the mitochondria. Carnitine O-Acetyltransferase (EC 2.3.1.7), encoded by CRAT or CPT2.
- L-carnitine [cytosol] + octadecenoylcarnitine(7) [mitochondria] ⇌ L-carnitine [mitochondria] + octadecenoylcarnitine(7) [cytosol]. HMR 2661, encoded by SLC25A20 or LOC517475 or SLC22A1 or SLC25A29 or SLC22A4 or SLC22A9.
- CoA + octadecenoylcarnitine(7) ⇌ cis-vaccenoyl-CoA + L-carnitine in the mitochondria. HMR_2662 (EC 2.3.1.7), encoded by CRAT or CPT2.
- L-carnitine [cytosol] + L-oleoylcarnitine [mitochondria] ⇌ L-carnitine [mitochondria] + L-oleoylcarnitine [cytosol]. HMR_2664, encoded by SLC25A20 or LOC517475 or SLC22A1 or SLC25A29 or SLC22A4 or SLC22A9. PMID 14598172, 18406340, 6361812, 8132483, 1735445, 1988962, 2351134, 2355017, 7892212.
- CoA + L-oleoylcarnitine ⇌ L-carnitine + oleoyl-CoA in the mitochondria. HMR_2665 (EC 2.3.1.7), encoded by CRAT or CPT2. PMID 1735445, 1988962, 2355017, 6361812, 7892212.
- (9E)-octadecenoylcarnitine [cytosol] + L-carnitine [mitochondria] ⇌ (9E)-octadecenoylcarnitine [mitochondria] + L-carnitine [cytosol]. HMR 2667, encoded by SLC25A20 or LOC517475 or SLC22A1 or SLC25A29 or SLC22A4 or SLC22A9.
- (9E)-octadecenoyl-CoA + L-carnitine ⇌ (9E)-octadecenoylcarnitine + CoA in the mitochondria. Carnitine O-Acetyltransferase (EC 2.3.1.7), encoded by CRAT or CPT2.
- L-carnitine [cytosol] + octadecenoylcarnitine(11) [mitochondria] ⇌ L-carnitine [mitochondria] + octadecenoylcarnitine(11) [cytosol]. HMR 2670, encoded by SLC25A20 or LOC517475 or SLC22A1 or SLC25A29 or SLC22A4 or SLC22A9.
- (7Z)-octadecenoyl-CoA + L-carnitine ⇌ CoA + octadecenoylcarnitine(11) in the mitochondria. Carnitine O-Acetyltransferase (EC 2.3.1.7), encoded by CRAT or CPT2.
- (6Z,9Z)-octadecadienoylcarnitine [cytosol] + L-carnitine [mitochondria] ⇌ (6Z,9Z)-octadecadienoylcarnitine [mitochondria] + L-carnitine [cytosol]. HMR 2673, encoded by SLC25A20 or LOC517475 or SLC22A1 or SLC25A29 or SLC22A4 or SLC22A9.
- (6Z,9Z)-octadecadienoyl-CoA + L-carnitine ⇌ (6Z,9Z)-octadecadienoylcarnitine + CoA in the mitochondria. HMR_2674 (EC 2.3.1.7), encoded by CRAT or CPT2.
- L-carnitine [cytosol] + nonadecanoylcarnitine [mitochondria] ⇌ L-carnitine [mitochondria] + nonadecanoylcarnitine [cytosol]. HMR 2676, encoded by SLC25A20 or LOC517475 or SLC22A1 or SLC25A29 or SLC22A4 or SLC22A9.
- CoA + nonadecanoylcarnitine ⇌ L-carnitine + nonadecanoyl-CoA in the mitochondria. Carnitine O-Acetyltransferase (EC 2.3.1.7), encoded by CRAT or CPT2.
- eicosanoylcarnitine [mitochondria] + L-carnitine [cytosol] ⇌ eicosanoylcarnitine [cytosol] + L-carnitine [mitochondria]. HMR 2679, encoded by SLC25A20 or LOC517475 or SLC22A1 or SLC25A29 or SLC22A4 or SLC22A9.
- CoA + eicosanoylcarnitine ⇌ eicosanoyl-CoA + L-carnitine in the mitochondria. HMR_2680 (EC 2.3.1.7), encoded by CRAT or CPT2.
- eicosenoylcarnitine(7) [mitochondria] + L-carnitine [cytosol] ⇌ eicosenoylcarnitine(7) [cytosol] + L-carnitine [mitochondria]. HMR 2682, encoded by SLC25A20 or LOC517475 or SLC22A1 or SLC25A29 or SLC22A4 or SLC22A9.
- (13Z)-eicosenoyl-CoA + L-carnitine ⇌ CoA + eicosenoylcarnitine(7) in the mitochondria. Carnitine O-Acetyltransferase (EC 2.3.1.7), encoded by CRAT or CPT2.
- eicosenoylcarnitine(9) [mitochondria] + L-carnitine [cytosol] ⇌ eicosenoylcarnitine(9) [cytosol] + L-carnitine [mitochondria]. HMR 2685, encoded by SLC25A20 or LOC517475 or SLC22A1 or SLC25A29 or SLC22A4 or SLC22A9.
- (11Z)-eicosenoyl-CoA + L-carnitine ⇌ CoA + eicosenoylcarnitine(9) in the mitochondria. Carnitine O-Acetyltransferase (EC 2.3.1.7), encoded by CRAT or CPT2.
- eicosenoylcarnitine(11) [mitochondria] + L-carnitine [cytosol] ⇌ eicosenoylcarnitine(11) [cytosol] + L-carnitine [mitochondria]. HMR 2688, encoded by SLC25A20 or LOC517475 or SLC22A1 or SLC25A29 or SLC22A4 or SLC22A9.
- 9-eicosenoyl-CoA + L-carnitine ⇌ CoA + eicosenoylcarnitine(11) in the mitochondria. Carnitine O-Acetyltransferase (EC 2.3.1.7), encoded by CRAT or CPT2.
- (8Z,11Z)-eicosadienoylcarnitine [cytosol] + L-carnitine [mitochondria] ⇌ (8Z,11Z)-eicosadienoylcarnitine [mitochondria] + L-carnitine [cytosol]. HMR 2691, encoded by SLC25A20 or LOC517475 or SLC22A1 or SLC25A29 or SLC22A4 or SLC22A9.
- (8Z,11Z)-eicosadienoyl-CoA + L-carnitine ⇌ (8Z,11Z)-eicosadienoylcarnitine + CoA in the mitochondria. Carnitine O-Acetyltransferase (EC 2.3.1.7), encoded by CRAT or CPT2.
- (5Z,8Z,11Z)-eicosatrienoylcarnitine [cytosol] + L-carnitine [mitochondria] ⇌ (5Z,8Z,11Z)-eicosatrienoylcarnitine [mitochondria] + L-carnitine [cytosol]. HMR 2695, encoded by SLC25A20 or LOC517475 or SLC22A1 or SLC25A29 or SLC22A4 or SLC22A9.
- (5Z,8Z,11Z)-eicosatrienoyl-CoA + L-carnitine ⇌ (5Z,8Z,11Z)-eicosatrienoylcarnitine + CoA in the mitochondria. Carnitine O-Acetyltransferase (EC 2.3.1.7), encoded by CRAT or CPT2.
- heneicosanoylcarnitine [mitochondria] + L-carnitine [cytosol] ⇌ heneicosanoylcarnitine [cytosol] + L-carnitine [mitochondria]. HMR 2700, encoded by SLC25A20 or LOC517475 or SLC22A1 or SLC25A29 or SLC22A4 or SLC22A9.
- CoA + heneicosanoylcarnitine ⇌ heneicosanoyl-CoA + L-carnitine in the mitochondria. Carnitine O-Acetyltransferase (EC 2.3.1.7), encoded by CRAT or CPT2.
- docosanoylcarnitine [mitochondria] + L-carnitine [cytosol] ⇌ docosanoylcarnitine [cytosol] + L-carnitine [mitochondria]. HMR 2703, encoded by SLC25A20 or LOC517475 or SLC22A1 or SLC25A29 or SLC22A4 or SLC22A9.
- CoA + docosanoylcarnitine ⇌ docosanoyl-CoA + L-carnitine in the mitochondria. Carnitine O-Acetyltransferase (EC 2.3.1.7), encoded by CRAT or CPT2.
- docosenoylcarnitine [mitochondria] + L-carnitine [cytosol] ⇌ docosenoylcarnitine [cytosol] + L-carnitine [mitochondria]. HMR 2706, encoded by SLC25A20 or LOC517475 or SLC22A1 or SLC25A29 or SLC22A4 or SLC22A9.
- (13Z)-docosenoyl-CoA + L-carnitine ⇌ CoA + docosenoylcarnitine in the mitochondria. Carnitine O-Acetyltransferase (EC 2.3.1.7), encoded by CRAT or CPT2.
- docosenoylcarnitine(11) [mitochondria] + L-carnitine [cytosol] ⇌ docosenoylcarnitine(11) [cytosol] + L-carnitine [mitochondria]. HMR 2709, encoded by SLC25A20 or LOC517475 or SLC22A1 or SLC25A29 or SLC22A4 or SLC22A9.
- (11Z)-docosenoyl-CoA + L-carnitine ⇌ CoA + docosenoylcarnitine(11) in the mitochondria. Carnitine O-Acetyltransferase (EC 2.3.1.7), encoded by CRAT or CPT2.
- L-carnitine [cytosol] + octadecatrienoylcarnitine [mitochondria] ⇌ L-carnitine [mitochondria] + octadecatrienoylcarnitine [cytosol]. HMR 2712, encoded by SLC25A20 or LOC517475 or SLC22A1 or SLC25A29 or SLC22A4 or SLC22A9.
- CoA + octadecatrienoylcarnitine ⇌ L-carnitine + linolenoyl-CoA in the mitochondria. Carnitine O-Acetyltransferase (EC 2.3.1.7), encoded by CRAT or CPT2.
- (6Z,9Z,12Z,15Z)-octadecatetraenoylcarnitine [cytosol] + L-carnitine [mitochondria] ⇌ (6Z,9Z,12Z,15Z)-octadecatetraenoylcarnitine [mitochondria] + L-carnitine [cytosol]. HMR 2715, encoded by SLC25A20 or LOC517475 or SLC22A1 or SLC25A29 or SLC22A4 or SLC22A9.
- (6Z,9Z,12Z,15Z)-octadecatetraenoyl-CoA + L-carnitine ⇌ (6Z,9Z,12Z,15Z)-octadecatetraenoylcarnitine + CoA in the mitochondria. HMR_2716 (EC 2.3.1.7), encoded by CRAT or CPT2.
- (8Z,11Z,14Z,17Z)-eicosatetraenoylcarnitine [cytosol] + L-carnitine [mitochondria] ⇌ (8Z,11Z,14Z,17Z)-eicosatetraenoylcarnitine [mitochondria] + L-carnitine [cytosol]. HMR 2718, encoded by SLC25A20 or LOC517475 or SLC22A1 or SLC25A29 or SLC22A4 or SLC22A9.
- (8Z,11Z,14Z,17Z)-eicosatetraenoyl-CoA + L-carnitine ⇌ (8Z,11Z,14Z,17Z)-eicosatetraenoylcarnitine + CoA in the mitochondria. HMR_2719 (EC 2.3.1.7), encoded by CRAT or CPT2.
- (5Z,8Z,11Z,14Z,17Z)-eicosapentaenoylcarnitine [cytosol] + L-carnitine [mitochondria] ⇌ (5Z,8Z,11Z,14Z,17Z)-eicosapentaenoylcarnitine [mitochondria] + L-carnitine [cytosol]. HMR 2722, encoded by SLC25A20 or LOC517475 or SLC22A1 or SLC25A29 or SLC22A4 or SLC22A9.
- (5Z,8Z,11Z,14Z,17Z)-eicosapentaenoyl-CoA + L-carnitine ⇌ (5Z,8Z,11Z,14Z,17Z)-eicosapentaenoylcarnitine + CoA in the mitochondria. HMR_2724 (EC 2.3.1.7), encoded by CRAT or CPT2.
- (7Z,10Z,13Z,16Z,19Z)-docosapentaenoylcarnitine [cytosol] + L-carnitine [mitochondria] ⇌ (7Z,10Z,13Z,16Z,19Z)-docosapentaenoylcarnitine [mitochondria] + L-carnitine [cytosol]. HMR 2727, encoded by SLC25A20 or LOC517475 or SLC22A1 or SLC25A29 or SLC22A4 or SLC22A9.
- (7Z,10Z,13Z,16Z,19Z)-docosapentaenoyl-CoA + L-carnitine ⇌ (7Z,10Z,13Z,16Z,19Z)-docosapentaenoylcarnitine + CoA in the mitochondria. HMR_2729 (EC 2.3.1.7), encoded by CRAT or CPT2.
- docosahexaenoylcarnitine [mitochondria] + L-carnitine [cytosol] ⇌ docosahexaenoylcarnitine [cytosol] + L-carnitine [mitochondria]. HMR 2731, encoded by SLC25A20 or LOC517475 or SLC22A1 or SLC25A29 or SLC22A4 or SLC22A9.
- (4Z,7Z,10Z,13Z,16Z,19Z)-docosahexaenoyl-CoA + L-carnitine ⇌ CoA + docosahexaenoylcarnitine in the mitochondria. HMR_2732 (EC 2.3.1.7), encoded by CRAT or CPT2.
- (11Z,14Z,17Z)-eicosatrienoylcarnitine [cytosol] + L-carnitine [mitochondria] ⇌ (11Z,14Z,17Z)-eicosatrienoylcarnitine [mitochondria] + L-carnitine [cytosol]. HMR 2734, encoded by SLC25A20 or LOC517475 or SLC22A1 or SLC25A29 or SLC22A4 or SLC22A9.
- (11Z,14Z,17Z)-eicosatrienoyl-CoA + L-carnitine ⇌ (11Z,14Z,17Z)-eicosatrienoylcarnitine + CoA in the mitochondria. Carnitine O-Acetyltransferase (EC 2.3.1.7), encoded by CRAT or CPT2.
- 13,16,19-docosatrienoylcarnitine [cytosol] + L-carnitine [mitochondria] ⇌ 13,16,19-docosatrienoylcarnitine [mitochondria] + L-carnitine [cytosol]. HMR 2737, encoded by SLC25A20 or LOC517475 or SLC22A1 or SLC25A29 or SLC22A4 or SLC22A9.
- 13,16,19-docosatrienoyl-CoA + L-carnitine ⇌ 13,16,19-docosatrienoylcarnitine + CoA in the mitochondria. Carnitine O-Acetyltransferase (EC 2.3.1.7), encoded by CRAT or CPT2.
- 10,13,16,19-docosatetraenoylcarnitine [cytosol] + L-carnitine [mitochondria] ⇌ 10,13,16,19-docosatetraenoylcarnitine [mitochondria] + L-carnitine [cytosol]. HMR 2740, encoded by SLC25A20 or LOC517475 or SLC22A1 or SLC25A29 or SLC22A4 or SLC22A9.
- 10,13,16,19-docosatetraenoyl-CoA + L-carnitine ⇌ 10,13,16,19-docosatetraenoylcarnitine + CoA in the mitochondria. Carnitine O-Acetyltransferase (EC 2.3.1.7), encoded by CRAT or CPT2.
- L-carnitine [cytosol] + linoleic-carnitine [mitochondria] ⇌ L-carnitine [mitochondria] + linoleic-carnitine [cytosol]. HMR_2744, encoded by SLC25A20 or LOC517475 or SLC22A1 or SLC25A29 or SLC22A4 or SLC22A9.
- gamma-linolenoylcarnitine [mitochondria] + L-carnitine [cytosol] ⇌ gamma-linolenoylcarnitine [cytosol] + L-carnitine [mitochondria]. HMR_2748, encoded by SLC25A20 or LOC517475 or SLC22A1 or SLC25A29 or SLC22A4 or SLC22A9.
- CoA + gamma-linolenoylcarnitine ⇌ gamma-linolenoyl-CoA + L-carnitine in the mitochondria. HMR_2750 (EC 2.3.1.7), encoded by CRAT or CPT2.
- eicosatrienoylcarnitine [mitochondria] + L-carnitine [cytosol] ⇌ eicosatrienoylcarnitine [cytosol] + L-carnitine [mitochondria]. HMR 2753, encoded by SLC25A20 or LOC517475 or SLC22A1 or SLC25A29 or SLC22A4 or SLC22A9.
- CoA + eicosatrienoylcarnitine ⇌ dihomo-gamma-linolenoyl-CoA + L-carnitine in the mitochondria. HMR_2754 (EC 2.3.1.7), encoded by CRAT or CPT2.
- arachidonyl-carnitine [mitochondria] + L-carnitine [cytosol] ⇌ arachidonyl-carnitine [cytosol] + L-carnitine [mitochondria]. HMR 2757, encoded by SLC25A20 or LOC517475 or SLC22A1 or SLC25A29 or SLC22A4 or SLC22A9.
- arachidonyl-carnitine + CoA ⇌ arachidonyl-CoA + L-carnitine in the mitochondria. HMR_2758 (EC 2.3.1.7), encoded by CRAT or CPT2.
- L-carnitine [cytosol] + ocosatetraenoylcarnitine [mitochondria] ⇌ L-carnitine [mitochondria] + ocosatetraenoylcarnitine [cytosol]. HMR 2760, encoded by SLC25A20 or LOC517475 or SLC22A1 or SLC25A29 or SLC22A4 or SLC22A9.
- (7Z,10Z,13Z,16Z)-docosatetraenoyl-CoA + L-carnitine ⇌ CoA + ocosatetraenoylcarnitine in the mitochondria. HMR_2761 (EC 2.3.1.7), encoded by CRAT or CPT2.
- (4Z,7Z,10Z,13Z,16Z)-docosapentaenoylcarnitine [cytosol] + L-carnitine [mitochondria] ⇌ (4Z,7Z,10Z,13Z,16Z)-docosapentaenoylcarnitine [mitochondria] + L-carnitine [cytosol]. HMR 2764, encoded by SLC25A20 or LOC517475 or SLC22A1 or SLC25A29 or SLC22A4 or SLC22A9.
- (4Z,7Z,10Z,13Z,16Z)-docosapentaenoyl-CoA + L-carnitine ⇌ (4Z,7Z,10Z,13Z,16Z)-docosapentaenoylcarnitine + CoA in the mitochondria. HMR_2766 (EC 2.3.1.7), encoded by CRAT or CPT2.
- eicosadienoylcarnitine [mitochondria] + L-carnitine [cytosol] ⇌ eicosadienoylcarnitine [cytosol] + L-carnitine [mitochondria]. HMR 2769, encoded by SLC25A20 or LOC517475 or SLC22A1 or SLC25A29 or SLC22A4 or SLC22A9.
- (11Z,14Z)-eicosadienoyl-CoA + L-carnitine ⇌ CoA + eicosadienoylcarnitine in the mitochondria. Carnitine O-Acetyltransferase (EC 2.3.1.7), encoded by CRAT or CPT2.
- (13Z,16Z)-docosadienoylcarnitine [cytosol] + L-carnitine [mitochondria] ⇌ (13Z,16Z)-docosadienoylcarnitine [mitochondria] + L-carnitine [cytosol]. HMR 2772, encoded by SLC25A20 or LOC517475 or SLC22A1 or SLC25A29 or SLC22A4 or SLC22A9.
- (13Z,16Z)-docosadienoyl-CoA + L-carnitine ⇌ (13Z,16Z)-docosadienoylcarnitine + CoA + H+ in the mitochondria. Carnitine O-Acetyltransferase (EC 2.3.1.7), encoded by CRAT or CPT2.
- 10,13,16-docosatrienoylcarnitine [cytosol] + L-carnitine [mitochondria] ⇌ 10,13,16-docosatrienoylcarnitine [mitochondria] + L-carnitine [cytosol]. HMR 2775, encoded by SLC25A20 or LOC517475 or SLC22A1 or SLC25A29 or SLC22A4 or SLC22A9.
- 10,13,16-docosatrienoyl-CoA + L-carnitine ⇌ 10,13,16-docosatrienoylcarnitine + CoA in the mitochondria. Carnitine O-Acetyltransferase (EC 2.3.1.7), encoded by CRAT or CPT2.
- 4,8-dimethylnonanoylcarnitine [cytosol] + L-carnitine [mitochondria] ⇌ 4,8-dimethylnonanoylcarnitine [mitochondria] + L-carnitine [cytosol]. HMR 3520, no gene assigned.
- 4(R),8-dimethyl-nonanoyl-CoA + L-carnitine ⇌ 4,8-dimethylnonanoylcarnitine + CoA in the mitochondria. HMR_3519, no gene assigned.
- 2,6-dimethylheptanoyl-carnitine [cytosol] + L-carnitine [mitochondria] ⇌ 2,6-dimethylheptanoyl-carnitine [mitochondria] + L-carnitine [cytosol]. HMR 8418, no gene assigned.
- 2(S),6-dimethyl-heptanoyl-CoA + L-carnitine ⇌ 2,6-dimethylheptanoyl-carnitine + CoA in the mitochondria. HMR_8417, no gene assigned.
- CoA + linoleic-carnitine → L-carnitine + linoleoyl-CoA in the mitochondria. HMR_2745 (EC 2.3.1.7), encoded by CRAT or CPT2.

Genes: SLC25A20, CRAT, CPT2, CROT, SLC25A29, LOC517475, SLC22A1, SLC22A4, SLC22A9